MapMan bin: Coenzyme metabolism > molybdenum cofactor biosynthesis > molybdopterin biosynthesis
Species: Beta vulgaris
Database: MapMan bin assignment (PLAZA 5.0)
Identifier: 7.1.2
Parent bin: Coenzyme metabolism > molybdenum cofactor biosynthesis
Child terms with annotated genes: Coenzyme metabolism > molybdenum cofactor biosynthesis > molybdopterin biosynthesis > sulphurylase (CNX5) (1); Coenzyme metabolism > molybdenum cofactor biosynthesis > molybdopterin biosynthesis > molybdopterin synthase complex (2)

Coenzyme metabolism > molybdenum cofactor biosynthesis > molybdopterin biosynthesis > sulphurylase (CNX5) (1):
EL10Ac4g07745

Coenzyme metabolism > molybdenum cofactor biosynthesis > molybdopterin biosynthesis > molybdopterin synthase complex (2):
EL10Ac8g18938, EL10Ac4g10078
